PDCD4
Organism: Homo sapiens

Predicted complexes listed under this subunit:
NR1H2, PDCD4 [Havugimana2012]
PDCD4, TGIF2LY, OGFR [hu.MAP3]
HSPA12A, PDCD4, RAB5IF, FAM114A2, TMEM51 [hu.MAP]